One subsystem of EMBL GEMs Mycobacterium triviale DSM 44153, a genome-scale metabolic model of Mycobacterium triviale DSM 44153: 67 reactions and 13 genes.
The model file names no subsystems; reactions are grouped by the subsystem or pathway that their identifiers have in BiGG, VMH, KEGG or MetaCyc, so a group may be only a fragment of its pathway.

1. 1,2 diacylglycerol transport via flipping (periplasm to cytoplasm, n-C12:0)
   1,2-Diacyl-sn-glycerol (didodecanoyl, n-C12:0) [periplasm] → 1,2-Diacyl-sn-glycerol (didodecanoyl, n-C12:0) [cytosol]

2. 1,2 diacylglycerol transport via flipping (periplasm to cytoplasm, n-C14:0)
   1,2-Diacyl-sn-glycerol (ditetradecanoyl, n-C14:0) [periplasm] → 1,2-Diacyl-sn-glycerol (ditetradecanoyl, n-C14:0) [cytosol]

3. 1,2 diacylglycerol transport via flipping (periplasm to cytoplasm, n-C14:1)
   1,2-Diacyl-sn-glycerol (ditetradec-7-enoyl, n-C14:1) [periplasm] → 1,2-Diacyl-sn-glycerol (ditetradec-7-enoyl, n-C14:1) [cytosol]

4. 1,2 diacylglycerol transport via flipping (periplasm to cytoplasm, n-C16:1)
   1,2-Diacyl-sn-glycerol (dihexadec-9-enoyl, n-C16:1) [periplasm] → 1,2-Diacyl-sn-glycerol (dihexadec-9-enoyl, n-C16:1) [cytosol]

5. 1,2 diacylglycerol transport via flipping (periplasm to cytoplasm, n-C18:0)
   1,2-Diacyl-sn-glycerol (dioctadecanoyl, n-C18:0) [periplasm] → 1,2-Diacyl-sn-glycerol (dioctadecanoyl, n-C18:0) [cytosol]

6. 1,2 diacylglycerol transport via flipping (periplasm to cytoplasm, n-C18:1)
   1,2-Diacyl-sn-glycerol (dioctadec-11-enoyl, n-C18:1) [periplasm] → 1,2-Diacyl-sn-glycerol (dioctadec-11-enoyl, n-C18:1) [cytosol]

7. 2-Acyl-sn-glycero-3-phosphoethanolamine (n-C12:0) transporter via facilitated diffusion (periplasm)
   2-Acyl-sn-glycero-3-phosphoethanolamine (n-C12:0) [periplasm] → 2-Acyl-sn-glycero-3-phosphoethanolamine (n-C12:0) [cytosol]

8. 2-Acyl-sn-glycero-3-phosphoethanolamine (n-C14:0) transporter via facilitated diffusion (periplasm)
   2-Acyl-sn-glycero-3-phosphoethanolamine (n-C14:0) [periplasm] → 2-Acyl-sn-glycero-3-phosphoethanolamine (n-C14:0) [cytosol]

9. 2-Acyl-sn-glycero-3-phosphoethanolamine (n-C14:1) transporter via facilitated diffusion (periplasm)
   2-Acyl-sn-glycero-3-phosphoethanolamine (n-C14:1) [periplasm] → 2-Acyl-sn-glycero-3-phosphoethanolamine (n-C14:1) [cytosol]

10. 2-Acyl-sn-glycero-3-phosphoethanolamine (n-C16:0) transporter via facilitated diffusion (periplasm)
   2-Acyl-sn-glycero-3-phosphoethanolamine (n-C16:0) [periplasm] → 2-Acyl-sn-glycero-3-phosphoethanolamine (n-C16:0) [cytosol]

11. 2-Acyl-sn-glycero-3-phosphoethanolamine (n-C16:1) transporter via facilitated diffusion (periplasm)
   2-Acyl-sn-glycero-3-phosphoethanolamine (n-C16:1) [periplasm] → 2-Acyl-sn-glycero-3-phosphoethanolamine (n-C16:1) [cytosol]

12. 2-Acyl-sn-glycero-3-phosphoethanolamine (n-C18:0) transporter via facilitated diffusion (periplasm)
   2-Acyl-sn-glycero-3-phosphoethanolamine (n-C18:0) [periplasm] → 2-Acyl-sn-glycero-3-phosphoethanolamine (n-C18:0) [cytosol]

13. 2-Acyl-sn-glycero-3-phosphoglycerol (n-C12:0) transporter via facilitated diffusion (periplasm)
   2-Acyl-sn-glycero-3-phosphoglycerol (n-C12:0) [periplasm] → 2-Acyl-sn-glycero-3-phosphoglycerol (n-C12:0) [cytosol]

14. 2-Acyl-sn-glycero-3-phosphoglycerol (n-C14:0) transporter via facilitated diffusion (periplasm)
   2-Acyl-sn-glycero-3-phosphoglycerol (n-C14:0) [periplasm] → 2-Acyl-sn-glycero-3-phosphoglycerol (n-C14:0) [cytosol]

15. 2-Acyl-sn-glycero-3-phosphoglycerol (n-C14:1) transporter via facilitated diffusion (periplasm)
   2-Acyl-sn-glycero-3-phosphoglycerol (n-C14:1) [periplasm] → 2-Acyl-sn-glycero-3-phosphoglycerol (n-C14:1) [cytosol]

16. 2-Acyl-sn-glycero-3-phosphoglycerol (n-C16:0) transporter via facilitated diffusion (periplasm)
   2-Acyl-sn-glycero-3-phosphoglycerol (n-C16:0) [periplasm] → 2-Acyl-sn-glycero-3-phosphoglycerol (n-C16:0) [cytosol]

17. 2-Acyl-sn-glycero-3-phosphoglycerol (n-C16:1) transporter via facilitated diffusion (periplasm)
   2-Acyl-sn-glycero-3-phosphoglycerol (n-C16:1) [periplasm] → 2-Acyl-sn-glycero-3-phosphoglycerol (n-C16:1) [cytosol]

18. 2-Acyl-sn-glycero-3-phosphoglycerol (n-C18:0) transporter via facilitated diffusion (periplasm)
   2-Acyl-sn-glycero-3-phosphoglycerol (n-C18:0) [periplasm] → 2-Acyl-sn-glycero-3-phosphoglycerol (n-C18:0) [cytosol]

19. 2-Acyl-sn-glycero-3-phosphoglycerol (n-C18:1) transporter via facilitated diffusion (periplasm)
   2-Acyl-sn-glycero-3-phosphoglycerol (n-C18:1) [periplasm] → 2-Acyl-sn-glycero-3-phosphoglycerol (n-C18:1) [cytosol]

20. L-arginine transport via ABC system (periplasm), EC 3.6.3.21
   ATP [cytosol] + H2O [cytosol] + L-Arginine [periplasm] → ADP [cytosol] + L-Arginine [cytosol] + H+ [cytosol] + Phosphate [cytosol]
   Genes: WP_085108489.1 and WP_085110063.1

21. Calcium transport via ABC system (periplasm), EC 3.6.3.8
   ATP [cytosol] + H2O [cytosol] + Calcium [periplasm] → ADP [cytosol] + Calcium [cytosol] + H+ [cytosol] + Phosphate [cytosol]
   Genes: WP_085109525.1

22. CO2 transporter via diffusion (periplasm)
   CO2 [periplasm] ⇌ CO2 [cytosol]
   Genes: none (spontaneous)

23. L-carnitine transport via ABC system (periplasm)
   ATP [cytosol] + H2O [cytosol] + L-Carnitine [periplasm] → ADP [cytosol] + L-Carnitine [cytosol] + H+ [cytosol] + Phosphate [cytosol]

24. L-carnitine outward transport (H+ antiport)
   L-Carnitine [periplasm] + H+ [periplasm] ⇌ L-Carnitine [cytosol] + H+ [cytosol]
   Genes: WP_085111074.1

25. D-carnitine outward transport (H+ antiport)
   D-Carnitine [periplasm] + H+ [periplasm] ⇌ D-Carnitine [cytosol] + H+ [cytosol]
   Genes: WP_085111074.1

26. Crotonobetaine transport via ABC system (periplasm)
   ATP [cytosol] + H2O [cytosol] + Crotonobetaine [periplasm] → ADP [cytosol] + Crotonobetaine [cytosol] + H+ [cytosol] + Phosphate [cytosol]

27. Cronobetaine outward transport (H+ antiport)
   Crotonobetaine [periplasm] + H+ [periplasm] ⇌ Crotonobetaine [cytosol] + H+ [cytosol]
   Genes: WP_085111074.1

28. Cyanate transport via proton symport (periplasm)
   Cyanate [periplasm] + H+ [periplasm] → Cyanate [cytosol] + H+ [cytosol]
   Genes: WP_085110502.1

29. Iron (II) transport via ABC system (GTP) (periplasm)
   GTP [cytosol] + H2O [cytosol] + Fe2+ [periplasm] → Fe2+ [cytosol] + GDP [cytosol] + H+ [cytosol] + Phosphate [cytosol]
   Genes: WP_085108929.1

30. Iron (III) transport via ABC system (GTP) (periplasm)
   GTP [cytosol] + H2O [cytosol] + Fe3+ [periplasm] → Fe3+ [cytosol] + GDP [cytosol] + H+ [cytosol] + Phosphate [cytosol]
   Genes: WP_085108929.1

31. Enterochelin transport2 via ABC system periplasm
   ATP [cytosol] + Enterochelin [cytosol] + H2O [cytosol] → ADP [cytosol] + H+ [cytosol] + Phosphate [cytosol] + Enterochelin [periplasm]
   Genes: WP_085109521.1

32. Enterochelin transport (secretion)
   Enterochelin [cytosol] + H+ [periplasm] → H+ [cytosol] + Enterochelin [periplasm]
   Genes: WP_085109515.1

33. Sn-glycerol-3-phosphocholine transport via ABC system (periplasm)
   ATP [cytosol] + H2O [cytosol] + Sn-Glycero-3-phosphocholine [periplasm] → ADP [cytosol] + Sn-Glycero-3-phosphocholine [cytosol] + H+ [cytosol] + Phosphate [cytosol]

34. L-glutamine transport via ABC system (periplasm), EC 3.6.3.21
   ATP [cytosol] + H2O [cytosol] + L-Glutamine [periplasm] → ADP [cytosol] + L-Glutamine [cytosol] + H+ [cytosol] + Phosphate [cytosol]
   Genes: WP_085108489.1 and WP_085110063.1

35. Glycine betaine transport via proton symport (periplasm)
   Glycine betaine [periplasm] + H+ [periplasm] → Glycine betaine [cytosol] + H+ [cytosol]
   Genes: WP_085111074.1

36. Glycerol transport via channel (periplasm)
   Glycerol [cytosol] ⇌ Glycerol [periplasm]
   Genes: none (spontaneous)

37. Glutathione export via ABC system (cytoplasm to periplasm)
   ATP [cytosol] + Reduced glutathione [cytosol] + H2O [cytosol] → ADP [cytosol] + H+ [cytosol] + Phosphate [cytosol] + Reduced glutathione [periplasm]
   Genes: WP_085107832.1

38. H2O transport via diffusion (periplasm)
   H2O [periplasm] ⇌ H2O [cytosol]
   Genes: none (spontaneous)

39. Hexanoate transport via proton symport, reversible (periplasm)
   H+ [periplasm] + Hexanoate (n-C6:0) [periplasm] ⇌ H+ [cytosol] + Hexanoate (n-C6:0) [cytosol]

40. L-lysine transport via ABC system (periplasm), EC 3.6.3.21
   ATP [cytosol] + H2O [cytosol] + L-Lysine [periplasm] → ADP [cytosol] + H+ [cytosol] + L-Lysine [cytosol] + Phosphate [cytosol]
   Genes: WP_085108489.1 and WP_085110063.1

41. Manganese (Mn+2) transport in via proton symport (periplasm)
   H+ [periplasm] + Mn2+ [periplasm] → H+ [cytosol] + Mn2+ [cytosol]
   Genes: WP_085109536.1

42. Phosphatidate transport via ABC system (n-C12:0, periplasm)
   ATP [cytosol] + H2O [cytosol] + 1,2-didodecanoyl-sn-glycerol 3-phosphate [cytosol] → ADP [cytosol] + H+ [cytosol] + Phosphate [cytosol] + 1,2-didodecanoyl-sn-glycerol 3-phosphate [periplasm]
   Genes: WP_085107832.1 or WP_085109520.1

43. Phosphatidate transport via ABC system (n-C14:0, periplasm)
   ATP [cytosol] + H2O [cytosol] + 1,2-ditetradecanoyl-sn-glycerol 3-phosphate [cytosol] → ADP [cytosol] + H+ [cytosol] + Phosphate [cytosol] + 1,2-ditetradecanoyl-sn-glycerol 3-phosphate [periplasm]
   Genes: WP_085107832.1 or WP_085109520.1

44. Phosphatidate transport via ABC system (n-C14:1, periplasm)
   ATP [cytosol] + H2O [cytosol] + 1,2-ditetradec-7-enoyl-sn-glycerol 3-phosphate [cytosol] → ADP [cytosol] + H+ [cytosol] + Phosphate [cytosol] + 1,2-ditetradec-7-enoyl-sn-glycerol 3-phosphate [periplasm]
   Genes: WP_085107832.1 or WP_085109520.1

45. Phosphatidate transport via ABC system (n-C16:1, periplasm)
   ATP [cytosol] + H2O [cytosol] + 1,2-dihexadec-9-enoyl-sn-glycerol 3-phosphate [cytosol] → ADP [cytosol] + H+ [cytosol] + Phosphate [cytosol] + 1,2-dihexadec-9-enoyl-sn-glycerol 3-phosphate [periplasm]
   Genes: WP_085107832.1 or WP_085109520.1

46. Phosphatidate transport via ABC system (n-C18:0, periplasm)
   ATP [cytosol] + H2O [cytosol] + 1,2-dioctadecanoyl-sn-glycerol 3-phosphate [cytosol] → ADP [cytosol] + H+ [cytosol] + Phosphate [cytosol] + 1,2-dioctadecanoyl-sn-glycerol 3-phosphate [periplasm]
   Genes: WP_085107832.1 or WP_085109520.1

47. Phosphatidate transport via ABC system (n-C18:1, periplasm)
   ATP [cytosol] + H2O [cytosol] + 1,2-dioctadec-11-enoyl-sn-glycerol 3-phosphate [cytosol] → ADP [cytosol] + H+ [cytosol] + Phosphate [cytosol] + 1,2-dioctadec-11-enoyl-sn-glycerol 3-phosphate [periplasm]
   Genes: WP_085107832.1 or WP_085109520.1

48. Phosphatidylethanolamine transport via ABC system (n-C12:0, periplasm)
   ATP [cytosol] + H2O [cytosol] + Phosphatidylethanolamine (didodecanoyl, n-C12:0) [cytosol] → ADP [cytosol] + H+ [cytosol] + Phosphate [cytosol] + Phosphatidylethanolamine (didodecanoyl, n-C12:0) [periplasm]
   Genes: WP_085107832.1 or WP_085109520.1

49. Phosphatidylethanolamine transport via ABC system (n-C14:0, periplasm)
   ATP [cytosol] + H2O [cytosol] + Phosphatidylethanolamine (ditetradecanoyl, n-C14:0) [cytosol] → ADP [cytosol] + H+ [cytosol] + Phosphate [cytosol] + Phosphatidylethanolamine (ditetradecanoyl, n-C14:0) [periplasm]
   Genes: WP_085107832.1 or WP_085109520.1

50. Phosphatidylethanolamine transport via ABC system (n-C14:1, periplasm)
   ATP [cytosol] + H2O [cytosol] + Phosphatidylethanolamine (ditetradec-7-enoyl, n-C14:1) [cytosol] → ADP [cytosol] + H+ [cytosol] + Phosphate [cytosol] + Phosphatidylethanolamine (ditetradec-7-enoyl, n-C14:1) [periplasm]
   Genes: WP_085107832.1 or WP_085109520.1

51. Phosphatidylethanolamine transport via ABC system (n-C16:0, periplasm)
   ATP [cytosol] + H2O [cytosol] + Phosphatidylethanolamine (dihexadecanoyl, n-C16:0) [cytosol] → ADP [cytosol] + H+ [cytosol] + Phosphate [cytosol] + Phosphatidylethanolamine (dihexadecanoyl, n-C16:0) [periplasm]
   Genes: WP_085107832.1 or WP_085109520.1

52. Phosphatidylethanolamine transport via ABC system (n-C16:1, periplasm)
   ATP [cytosol] + H2O [cytosol] + Phosphatidylethanolamine (dihexadec-9enoyl, n-C16:1) [cytosol] → ADP [cytosol] + H+ [cytosol] + Phosphate [cytosol] + Phosphatidylethanolamine (dihexadec-9enoyl, n-C16:1) [periplasm]
   Genes: WP_085107832.1 or WP_085109520.1

53. Phosphatidylethanolamine transport via ABC system (n-C18:0, periplasm)
   ATP [cytosol] + H2O [cytosol] + Phosphatidylethanolamine (dioctadecanoyl, n-C18:0) [cytosol] → ADP [cytosol] + H+ [cytosol] + Phosphate [cytosol] + Phosphatidylethanolamine (dioctadecanoyl, n-C18:0) [periplasm]
   Genes: WP_085107832.1 or WP_085109520.1

54. Phosphatidylglycerol transport via ABC system (n-C12:0, periplasm)
   ATP [cytosol] + H2O [cytosol] + Phosphatidylglycerol (didodecanoyl, n-C12:0) [cytosol] → ADP [cytosol] + H+ [cytosol] + Phosphate [cytosol] + Phosphatidylglycerol (didodecanoyl, n-C12:0) [periplasm]
   Genes: WP_085107832.1 or WP_085109520.1

55. Phosphatidylglycerol transport via ABC system (n-C14:0, periplasm)
   ATP [cytosol] + H2O [cytosol] + Phosphatidylglycerol (ditetradecanoyl, n-C14:0) [cytosol] → ADP [cytosol] + H+ [cytosol] + Phosphate [cytosol] + Phosphatidylglycerol (ditetradecanoyl, n-C14:0) [periplasm]
   Genes: WP_085107832.1 or WP_085109520.1

56. Phosphatidylglycerol transport via ABC system (n-C14:1, periplasm)
   ATP [cytosol] + H2O [cytosol] + Phosphatidylglycerol (ditetradec-7-enoyl, n-C14:1) [cytosol] → ADP [cytosol] + H+ [cytosol] + Phosphate [cytosol] + Phosphatidylglycerol (ditetradec-7-enoyl, n-C14:1) [periplasm]
   Genes: WP_085107832.1 or WP_085109520.1

57. Phosphatidylglycerol transport via ABC system (n-C16:0, periplasm)
   ATP [cytosol] + H2O [cytosol] + Phosphatidylglycerol (dihexadecanoyl, n-C16:0) [cytosol] → ADP [cytosol] + H+ [cytosol] + Phosphate [cytosol] + Phosphatidylglycerol (dihexadecanoyl, n-C16:0) [periplasm]
   Genes: WP_085107832.1 or WP_085109520.1

58. Phosphatidylglycerol transport via ABC system (n-C16:1, periplasm)
   ATP [cytosol] + H2O [cytosol] + Phosphatidylglycerol (dihexadec-9-enoyl, n-C16:1) [cytosol] → ADP [cytosol] + H+ [cytosol] + Phosphate [cytosol] + Phosphatidylglycerol (dihexadec-9-enoyl, n-C16:1) [periplasm]
   Genes: WP_085107832.1 or WP_085109520.1

59. Phosphatidylglycerol transport via ABC system (n-C18:0, periplasm)
   ATP [cytosol] + H2O [cytosol] + Phosphatidylglycerol (dioctadecanoyl, n-C18:0) [cytosol] → ADP [cytosol] + H+ [cytosol] + Phosphate [cytosol] + Phosphatidylglycerol (dioctadecanoyl, n-C18:0) [periplasm]
   Genes: WP_085107832.1 or WP_085109520.1

60. Phosphatidylglycerol transport via ABC system (n-C18:1, periplasm)
   ATP [cytosol] + H2O [cytosol] + Phosphatidylglycerol (dioctadec-11-enoyl, n-C18:1) [cytosol] → ADP [cytosol] + H+ [cytosol] + Phosphate [cytosol] + Phosphatidylglycerol (dioctadec-11-enoyl, n-C18:1) [periplasm]
   Genes: WP_085107832.1 or WP_085109520.1

61. Protoheme transport via ABC system (periplasm), EC 3.6.3.41
   ATP [cytosol] + H2O [cytosol] + Protoheme [cytosol] → ADP [cytosol] + H+ [cytosol] + Phosphate [cytosol] + Protoheme [periplasm]

62. L-proline reversible transport via proton symport (periplasm)
   H+ [periplasm] + L-Proline [periplasm] ⇌ H+ [cytosol] + L-Proline [cytosol]
   Genes: WP_085111074.1

63. Salmochelin S4 transport via ABC system periplasm
   ATP [cytosol] + H2O [cytosol] + Salmochelin-S4 [cytosol] → ADP [cytosol] + H+ [cytosol] + Phosphate [cytosol] + Salmochelin-S4 [periplasm]
   Genes: WP_085109521.1

64. Arsenate reversible transport via symport (periplasm)
   H+ [periplasm] + Arsenate [periplasm] ⇌ Arsenate [cytosol] + H+ [cytosol]

65. Arsenate transporter via sodium antiport (periplasm)
   Arsenate [cytosol] + Sodium [periplasm] → Sodium [cytosol] + Arsenate [periplasm]
   Genes: WP_085111062.1

66. Spermidine transport via ABC system (periplasm), EC 3.6.3.31
   ATP [cytosol] + H2O [cytosol] + Spermidine [periplasm] → ADP [cytosol] + H+ [cytosol] + Phosphate [cytosol] + Spermidine [cytosol]

67. Spermidine transport out via proton antiport (periplasm)
   Spermidine [cytosol] + H+ [periplasm] → H+ [cytosol] + Spermidine [periplasm]
   Genes: WP_085109220.1

Subsystem: Transport, Inner Membrane